(S)-allantoin degradation in Catellatospora coxensis

Class: Nitrogen metabolism. Proteins placed by automatic annotation (unreviewed entries).

Sub-pathway: (S)-ureidoglycolate from allantoate (aminidohydrolase route)
Step 1 of 1: allantoicase (EC 3.5.3.4). Genes: alc (Cco03nite_37540, A0A8J3P807)
  allantoate + H2O = (S)-ureidoglycolate + urea [RHEA:11016]
